Pathway: Pentose phosphate pathway - Marinobacter salinus
KEGG pathway msq00030
Organism: Marinobacter salinus (Prokaryotes > Bacteria > other Gammaproteobacteria > Marinobacter)
Genes are placed on KEGG's reference pathway by orthology. The organism may not use every step.
Class: Metabolism > Carbohydrate metabolism

Pentose phosphate pathway, non-oxidative phase, fructose-6P => ribose-5P (module M00007, complete in this genome):
(1) D-Fructose 6-phosphate + D-Glyceraldehyde 3-phosphate <=> D-Erythrose 4-phosphate + D-Xylulose 5-phosphate (R01067, EC 2.2.1.1). Catalysed by transketolase: BKP64_00285.
(2) D-Erythrose 4-phosphate + D-Fructose 6-phosphate <=> Sedoheptulose 7-phosphate + D-Glyceraldehyde 3-phosphate. Sedoheptulose 7-phosphate + D-Glyceraldehyde 3-phosphate <=> D-Erythrose 4-phosphate + D-Fructose 6-phosphate (R08575, EC 2.2.1.2). Catalysed by transaldolase: BKP64_04190, BKP64_03210.
(3) Sedoheptulose 7-phosphate + D-Glyceraldehyde 3-phosphate <=> D-Ribose 5-phosphate + D-Xylulose 5-phosphate (R01641, EC 2.2.1.1). Catalysed by transketolase: BKP64_00285.
(4) D-Xylulose 5-phosphate <=> D-Ribulose 5-phosphate. D-Ribulose 5-phosphate <=> D-Xylulose 5-phosphate (R01529, EC 5.1.3.1). Catalysed by ribulose-phosphate 3-epimerase: BKP64_17270.
(5) D-Ribulose 5-phosphate <=> D-Ribose 5-phosphate. D-Ribose 5-phosphate <=> D-Ribulose 5-phosphate (R01056, EC 5.3.1.6). Catalysed by ribose 5-phosphate isomerase A: BKP64_17635.

Entner-Doudoroff pathway, glucose-6P => glyceraldehyde-3P + pyruvate (module M00008, complete in this genome):
(1) beta-D-Glucose 6-phosphate => D-Glucono-1,5-lactone 6-phosphate. beta-D-Glucose 6-phosphate + NADP+ <=> D-Glucono-1,5-lactone 6-phosphate + NADPH + H+ (R02736, EC 1.1.1.363, 1.1.1.49). Catalysed by glucose-6-phosphate 1-dehydrogenase: BKP64_03580.
(2) D-Glucono-1,5-lactone 6-phosphate => 6-Phospho-D-gluconate. D-Glucono-1,5-lactone 6-phosphate + H2O <=> 6-Phospho-D-gluconate (R02035, EC 3.1.1.31). Catalysed by 6-phosphogluconolactonase: BKP64_03585.
(3) 6-Phospho-D-gluconate => 2-Dehydro-3-deoxy-6-phospho-D-gluconate. 6-Phospho-D-gluconate <=> 2-Dehydro-3-deoxy-6-phospho-D-gluconate + H2O (R02036, EC 4.2.1.12). Catalysed by phosphogluconate dehydratase: BKP64_03605.
(4) 2-Dehydro-3-deoxy-6-phospho-D-gluconate <=> D-Glyceraldehyde 3-phosphate + Pyruvate (R05605, EC 4.1.2.14). Catalysed by 2-dehydro-3-deoxyphosphogluconate aldolase / (4S)-4-hydroxy-2-oxoglutarate aldolase: BKP64_03590.

Pentose phosphate pathway (Pentose phosphate cycle) (module M00004, partly present):
(1) beta-D-Glucose 6-phosphate => D-Glucono-1,5-lactone 6-phosphate. Reaction R02736 (BKP64_03580), as in step 1 of module M00008. Alternatively: beta-D-Glucose 6-phosphate + NAD+ <=> D-Glucono-1,5-lactone 6-phosphate + NADH + H+ (R10907, EC 1.1.1.363). Catalysed by glucose-6-phosphate 1-dehydrogenase: BKP64_03580.
(2) D-Glucono-1,5-lactone 6-phosphate => 6-Phospho-D-gluconate. Reaction R02035 (BKP64_03585), as in step 2 of module M00008.
(3) 6-Phospho-D-gluconate => D-Ribulose 5-phosphate. Reaction R01528 or R10221. No gene is listed for this step.
(4) D-Ribulose 5-phosphate <=> D-Xylulose 5-phosphate. Reaction R01529 (BKP64_17270), as in step 4 of module M00007.
(5) From the product of step 3: D-Ribulose 5-phosphate <=> D-Ribose 5-phosphate. Reaction R01056 (BKP64_17635), as in step 5 of module M00007.
(6) D-Ribose 5-phosphate + D-Xylulose 5-phosphate <=> Sedoheptulose 7-phosphate + D-Glyceraldehyde 3-phosphate. Reaction R01641 (BKP64_00285), as in step 3 of module M00007.
(7) Sedoheptulose 7-phosphate + D-Glyceraldehyde 3-phosphate <=> D-Erythrose 4-phosphate + D-Fructose 6-phosphate. Reaction R08575 (BKP64_04190, BKP64_03210), as in step 2 of module M00007.
(8) D-Erythrose 4-phosphate + D-Xylulose 5-phosphate <=> D-Fructose 6-phosphate + D-Glyceraldehyde 3-phosphate. Reaction R01067 (BKP64_00285), as in step 1 of module M00007.
(9) D-Fructose 6-phosphate <=> alpha-D-Glucose 6-phosphate. alpha-D-Glucose 6-phosphate <=> D-Fructose 6-phosphate (R13199, EC 5.3.1.9). Catalysed by glucose-6-phosphate isomerase: BKP64_12740.
(10) alpha-D-Glucose 6-phosphate <=> beta-D-Glucose 6-phosphate (R02739, EC 5.3.1.9). Catalysed by glucose-6-phosphate isomerase: BKP64_12740.

Formaldehyde assimilation, ribulose monophosphate pathway (module M00345, partly present):
(1) D-Ribulose 5-phosphate + Formaldehyde <=> D-arabino-Hex-3-ulose 6-phosphate. Reaction R05338. No gene is listed for this step.
(2) D-arabino-Hex-3-ulose 6-phosphate <=> D-Fructose 6-phosphate. Reaction R05339. No gene is listed for this step.
(3) D-Fructose 6-phosphate => D-Fructose 1,6-bisphosphate. ATP + D-Fructose 6-phosphate <=> ADP + D-Fructose 1,6-bisphosphate (R00756, EC 2.7.1.11). Catalysed by 6-phosphofructokinase 2: BKP64_07160; ATP-dependent phosphofructokinase / diphosphate-dependent phosphofructokinase: BKP64_11275.
(4) D-Fructose 1,6-bisphosphate <=> D-Glyceraldehyde 3-phosphate. D-Fructose 1,6-bisphosphate <=> Glycerone phosphate + D-Glyceraldehyde 3-phosphate (R01068, EC 4.1.2.13). Catalysed by fructose-bisphosphate aldolase, class I: BKP64_07250; fructose-bisphosphate aldolase, class II: BKP64_00300.

Further reactions:
  D-Ribose 5-phosphate <=> 5-Phospho-alpha-D-ribose 1-diphosphate. ATP + D-Ribose 5-phosphate <=> AMP + 5-Phospho-alpha-D-ribose 1-diphosphate (R01049, EC 2.7.6.1). Catalysed by ribose-phosphate pyrophosphokinase: BKP64_10685, BKP64_04230.
  D-Fructose 6-phosphate <=> D-Fructose 1,6-bisphosphate. Diphosphate + D-Fructose 6-phosphate <=> Orthophosphate + D-Fructose 1,6-bisphosphate (R00764, EC 2.7.1.90). Catalysed by ATP-dependent phosphofructokinase / diphosphate-dependent phosphofructokinase: BKP64_11275.
  alpha-D-Glucose 6-phosphate <=> beta-D-Fructose 6-phosphate (R02740, EC 5.3.1.9). Catalysed by glucose-6-phosphate isomerase: BKP64_12740.
  alpha-D-Ribose 1-phosphate <=> D-Ribose 5-phosphate (R01057, EC 5.4.2.2). Catalysed by phosphomannomutase / phosphoglucomutase: BKP64_17105.
  D-Ribose 1,5-bisphosphate => 5-Phospho-alpha-D-ribose 1-diphosphate. D-Ribose 1,5-bisphosphate + ATP <=> 5-Phospho-alpha-D-ribose 1-diphosphate + ADP (R06836, EC 2.7.4.23). Catalysed by ribose 1,5-bisphosphokinase: BKP64_09130.

Modules complete in this genome:
  PRPP biosynthesis, ribose-5P => PRPP (M00005)
  Pentose phosphate pathway, non-oxidative phase, fructose-6P => ribose-5P (M00007)
  Entner-Doudoroff pathway, glucose-6P => glyceraldehyde-3P + pyruvate (M00008)
